A KEGG organism pathway
Organism: Bos indicus (zebu cattle) (Eukaryotes > Animals > Mammals > Artiodactyla)
Derived from the reference map by orthology, which does not show that the pathway is active here.

Interactions and regulation (reference wiring, genes placed by orthology)
* 1-Acyl-sn-glycerol 3-phosphate activates LPAR1/LPAR2/LPAR5.
* LPAR1/LPAR2/LPAR5 activates GNA12/GNA13.
* GNA12/GNA13 activates ARHGEF1/ARHGEF12.
* ARHGEF1/ARHGEF12 activates RHOA.
* RHOA activates ROCK1/ROCK2 and DIAPH1/DIAPH2.
* RHOA inhibits RAC1/RAC2/RAC3.
* RAC1/RAC2/RAC3 activates IQGAP1/IQGAP3/IQGAP2, BAIAP2 and PAK1 group (PAK1, PAK3, PAK5, PAK6).
* RAC1/RAC2/RAC3 inhibits the complex of ABI2 + NCKAP1L/NCKAP1/109575035 [NCKAP1] + CYFIP2/CYFIP1.
* PAK1 group phosphorylates ARHGEF6/ARHGEF7 and LIMK2.
* PAK1 group inhibits MYLK2/MYLK3/MYLK4 by phosphorylation.
* ARHGEF6/ARHGEF7 activates GIT1 and RAC1/RAC2/RAC3.
* ARHGEF6/ARHGEF7 inhibits ARHGEF1/ARHGEF12.
* GIT1 inhibits PXN.
* MYLK2/MYLK3/MYLK4 phosphorylates MYL2 group (MYL2, MYL7, MYL9, MYL10, MYL12A, MYL11, 109577777 [MYL12]).
* LIMK2 inhibits CFL1/CFL2 by phosphorylation.
* The complex of ABI2 + NCKAP1L/NCKAP1/109575035 [NCKAP1] + CYFIP2/CYFIP1 inhibits the complex of WASF1 + BRK1.
* The complex of WASF1 + BRK1 activates ACTR2 group (ACTR2, ACTR3B, ACTR3, ARPC1B, ARPC1A, ARPC2, ARPC3, ARPC4, ARPC5L).
* BAIAP2 activates WASF2.
* WASF2 activates ACTR2 group.
* ROCK1/ROCK2 activates MYL2 group.
* ROCK1/ROCK2 phosphorylates SLC9A1, PIP5K1A group (PIP5K1A, PIP5K1C, PIP5K1B, PIP4K2C, PIP4K2A, PIP4K2B, PIKFYVE) and LIMK2.
* ROCK1/ROCK2 inhibits PPP1CA group (PPP1CA, PPP1CB, PPP1CC, PPP1R12A, PPP1R12C) by phosphorylation.
* PIP5K1A group is linked to VCL and ACTN1/ACTN4 via 1-Phosphatidyl-D-myo-inositol 4,5-bisphosphate/1-Phosphatidyl-1D-myo-inositol 3,4-bisphosphate.
* SLC9A1 activates EZR/RDX/MSN.
* PPP1CA group inhibits MYL2 group by dephosphorylation.
* DIAPH1/DIAPH2 activates PFN2 group (PFN2, PFN3, PFN4, PFN1, 109555128 [PFN]).
* CXCL12 activates CXCR4.
* CXCR4 activates GNA12/GNA13.
* F2 activates F2R.
* F2R activates GNA12/GNA13.
* INS activates INSRR group (INSRR, EGFR, FGFR1, FGFR2, FGFR3, FGFR4, PDGFRA, PDGFRB).
* INSRR group activates SOS2/SOS1.
* SOS2/SOS1 activates KRAS group (KRAS, NRAS, RRAS, RRAS2, MRAS, 109560940 [HRAS]).
* KRAS group activates ARAF group (ARAF, BRAF, RAF1, MOS), PIK3CA group (PIK3CA, PIK3CB, PIK3CD, PIK3R3, PIK3R2, PIK3R1) and ARHGEF6.
* ARAF group phosphorylates MAP2K1/MAP2K2.
* MAP2K1/MAP2K2 phosphorylates MAPK1/MAPK3.
* MAPK1/MAPK3 inhibits ROCK1/ROCK2 by phosphorylation.
* ARHGEF6 activates RAC1/RAC2/RAC3.
* EGF group (EGF, FGF1, FGF2, FGF20, FGF3, FGF16, FGF6, FGF22, FGF7, FGF9, FGF18, FGF10, FGF8, FGF19, FGF21, FGF23, PDGFA, PDGFB, PDGFD, PDGFC, 109558630 [PDGFB]) activates INSRR group.
* Acetylcholine activates BDKRB1 group (BDKRB1, BDKRB2, CHRM1, CHRM2, CHRM3, CHRM4, CHRM5).
* BDKRB1 group activates GNG12/GNG14.
* GNG12/GNG14 activates FGD3 and PAK1 group.
* FGD3 activates CDC42.
* CDC42 activates PAK1 group, IQGAP1/IQGAP3/IQGAP2, DIAPH3 and WASL.
* DIAPH3 activates BAIAP2.
* BAIAP2 activates ENAH.
* WASL activates ACTR2 group.
* KNG1 activates BDKRB1 group.
* C5 group (C5, C6, C7, C8A, C8B, C8G, C9) activates AKT3/AKT2.
* AKT3/AKT2 activates RGCC by phosphorylation.
* RGCC activates RHOA.
* ITGA1 group (ITGA1, ITGA2, ITGA2B, ITGA3, ITGA4, ITGA5, ITGA6, ITGA7, ITGA8, ITGA9, ITGA10, ITGA11, ITGAV, ITGAL, ITGAD, ITGAE, ITGB1, ITGB2, ITGB3, ITGB4, ITGB5, ITGB6, ITGB7, ITGB8) activates SRC and the complex of CRKL/CRK + BCAR1 + PTK2.
* SRC phosphorylates ARHGAP35.
* ARHGAP35 inhibits RHOA.
* The complex of CRKL/CRK + BCAR1 + PTK2 activates DOCK1.
* DOCK1 activates RAC1/RAC2/RAC3.
* VAV3 group (VAV3, VAV1, VAV2, TIAM1) is linked to PIK3CA group via Phosphatidylinositol-3,4,5-trisphosphate.
* VAV3 group activates RAC1/RAC2/RAC3.
* APC2/APC activates ARHGEF4/SPATA13.
* ARHGEF4/SPATA13 activates RAC1/RAC2/RAC3.
* ACTG1/ACTB binds ACTR2 group.
* CYRIA/CYRIB inhibits RAC1/RAC2/RAC3.
* ACTG1/ACTB binds CFL1/CFL2, PFN2 group and TMSB4X.
* SSH3/SSH1/SSH2 dephosphorylates CFL1/CFL2.
* MYH9 group (MYH9, MYH14, MYH10, MYH11) binds ACTG1/ACTB and MYL2 group.
* VCL is linked to PIP5K1A group via 1-Phosphatidyl-D-myo-inositol 4,5-bisphosphate/1-Phosphatidyl-1D-myo-inositol 3,4-bisphosphate.
* PIP5K1A group inhibits SCIN/GSN/109557859 [GSN].

Genes
* DOCK1 (109553009): dedicator of cytokinesis protein 1 [K13708]
* INSRR (109553064): insulin receptor-related protein [K05086; EC 2.7.10.1]
* FGFR2 (109553142): fibroblast growth factor receptor 2 isoform X1 [K05093; EC 2.7.10.1]
* IQGAP3 (109553189): ras GTPase-activating-like protein IQGAP3 isoform X1 [K05767]
* FGFR1 (109553304): fibroblast growth factor receptor 1 isoform X1 [K04362; EC 2.7.10.1]
* FGF20 (109553379): fibroblast growth factor 20 [K04358]
* VCL (109553704): vinculin isoform X1 [K05700]
* CXCL12 (109553743): stromal cell-derived factor 1 isoform X1 [K10031]
* CHRM3 (109553948): muscarinic acetylcholine receptor M3 [K04131]
* FGF19 (109554150): fibroblast growth factor 19 [K22603]
* FGF3 (109554256): fibroblast growth factor 4-like [K04358]
* INS (109554336): insulin isoform X1 [K04526]
* PPP1CA (109554414): serine/threonine-protein phosphatase PP1-alpha catalytic subunit [K06269; EC 3.1.3.16]
* PAK1 (109554525): serine/threonine-protein kinase PAK 1 [K04409; EC 2.7.11.1]
* SSH3 (109554542): protein phosphatase Slingshot homolog 3 isoform X1 [K05766; EC 3.1.3.16, 3.1.3.48]
* CFL1 (109554636): cofilin-1 isoform X1 [K05765]
* CHRM1 (109554719): LOW QUALITY PROTEIN: muscarinic acetylcholine receptor M1 [K04129]
* ARAF (109555027): serine/threonine-protein kinase A-Raf isoform X1 [K08845; EC 2.7.11.1]
* 109555128: profilin-2-like [K05759]
* PIP5K1A (109555129): phosphatidylinositol 4-phosphate 5-kinase type-1 alpha isoform X1 [K00889; EC 2.7.1.68]
* DIAPH2 (109555160): protein diaphanous homolog 2 [K05741]
* ARHGEF6 (109555167): rho guanine nucleotide exchange factor 6 isoform X1 [K05729]
* MSN (109555193): moesin [K05763]
* TMSB4X (109555310): thymosin beta-4 [K05764]
* PAK3 (109555415): serine/threonine-protein kinase PAK 3 [K05733; EC 2.7.11.1]
* FGF16 (109555562): fibroblast growth factor 16 [K04358]
* ITGA10 (109555827): integrin alpha-10 isoform X1 [K06586]
* NRAS (109555890): GTPase NRas [K07828]
* ITGB5 (109555956): integrin beta-5 [K06588]
* GNG12 (109556175): guanine nucleotide-binding protein G(I)/G(S)/G(O) subunit gamma-12 [K04347]
* C8B (109556241): complement component C8 beta chain [K03998]
* C8A (109556242): complement component C8 alpha chain [K03997]
* PIK3R3 (109556345): phosphoinositide-3-kinase regulatory subunit alpha/beta/delta [K02649]
* VAV3 (109556793): guanine nucleotide exchange factor VAV3 [K05730]
* SCIN (109557261): adseverin [K05768]
* ITGB8 (109557291): integrin beta-8 isoform X1 [K06591]
* WASL (109557585): neural Wiskott-Aldrich syndrome protein [K23612]
* CHRM2 (109557673): muscarinic acetylcholine receptor M2 [K04130]
* BRAF (109557698): serine/threonine-protein kinase B-raf isoform X1 [K04365; EC 2.7.11.1]
* ACTR3B (109557815): actin-related protein 3B isoform X1 [K18584]
* PIK3CA (109557823): LOW QUALITY PROTEIN: phosphatidylinositol 4,5-bisphosphate 3-kinase catalytic subunit alpha isoform [K00922; EC 2.7.1.153]
* 109557859: adseverin-like [K05768]
* MYL7 (109557919): myosin regulatory light chain 2, atrial isoform [K12754]
* ITGA5 (109558343): integrin alpha-5 [K06484]
* 109558630: LOW QUALITY PROTEIN: platelet-derived growth factor subunit B-like [K17386]
* LPAR5 (109558930): lysophosphatidic acid receptor 5 [K08390]
* PPP1R12A (109558936): protein phosphatase 1 regulatory subunit 12A isoform X1 [K06270]
* NCKAP1L (109559002): nck-associated protein 1-like [K05750]
* ITGB7 (109559043): integrin beta-7 isoform X1 [K06590]
* PFN2 (109559290): profilin-2 isoform X1 [K05759]
* PIP4K2C (109559318): phosphatidylinositol 5-phosphate 4-kinase type-2 gamma [K00920; EC 2.7.1.149]
* ITGA7 (109559400): integrin alpha-7 isoform X1 [K06583]
* MYH9 (109559517): myosin-9 isoform X1 [K10352]
* RAC2 (109559531): ras-related C3 botulinum toxin substrate 2 [K07860]
* KRAS (109559581): GTPase KRas isoform X1 [K07827]
* FGF6 (109559742): fibroblast growth factor 6 [K04358]
* FGF23 (109559743): fibroblast growth factor 23 [K22428]
* PIK3CB (109559805): phosphatidylinositol 4,5-bisphosphate 3-kinase catalytic subunit beta isoform [K00922; EC 2.7.1.153]
* PDGFB (109559825): platelet-derived growth factor subunit B isoform X1 [K17386]
* MRAS (109559860): ras-related protein M-Ras [K07831]
* EGF (109559983): LOW QUALITY PROTEIN: pro-epidermal growth factor [K04357]
* PDGFRA (109560475): platelet-derived growth factor receptor alpha [K04363; EC 2.7.10.1]
* FGFR3 (109560724): fibroblast growth factor receptor 3 isoform X1 [K05094; EC 2.7.10.1]
* ITGB2 (109560786): integrin beta-2 [K06464]
* 109560940: GTPase HRas-like [K02833]
* VAV1 (109560955): proto-oncogene vav [K05730]
* FGF22 (109561058): fibroblast growth factor 22 [K04358]
* LPAR2 (109561368): lysophosphatidic acid receptor 2 [K04291]
* PIK3R2 (109561418): phosphatidylinositol 3-kinase regulatory subunit beta [K02649]
* GNG14 (109561546): LOW QUALITY PROTEIN: uncharacterized LOC105372280 homolog [K04347]
* MAP2K2 (109561751): dual specificity mitogen-activated protein kinase kinase 2 [K04369; EC 2.7.12.2]
* PIP5K1C (109561764): phosphatidylinositol 4-phosphate 5-kinase type-1 gamma isoform X1 [K00889; EC 2.7.1.68]
* FGFR4 (109561893): fibroblast growth factor receptor 4 isoform X1 [K05095; EC 2.7.10.1]
* PFN3 (109561903): LOW QUALITY PROTEIN: profilin-3 [K05759]
* APC2 (109561990): adenomatous polyposis coli protein 2 [K02085]
* TIAM1 (109562052): T-lymphoma invasion and metastasis-inducing protein 1 [K05731]
* DIAPH1 (109562140): LOW QUALITY PROTEIN: protein diaphanous homolog 1 [K05740]
* FGF1 (109562156): fibroblast growth factor 1 isoform X1 [K18496]
* PDGFRB (109562197): platelet-derived growth factor receptor beta isoform X1 [K05089; EC 2.7.10.1]
* CYFIP2 (109562251): cytoplasmic FMR1-interacting protein 2 [K05749]
* PIP5K1B (109562486): phosphatidylinositol 4-phosphate 5-kinase type-1 beta [K00889; EC 2.7.1.68]
* KNG1 (109562726): kininogen-1-like [K03898]
* FGD3 (109563260): FYVE, RhoGEF and PH domain-containing protein 3 isoform X1 [K05722]
* LPAR1 (109563336): lysophosphatidic acid receptor 1 [K04289]
* LPAR1 (109563337): lysophosphatidic acid receptor 1 [K04289]
* C5 (109563409): complement C5 [K03994]
* GSN (109563416): gelsolin isoform X1 [K05768]
* WASF1 (109563830): wiskott-Aldrich syndrome protein family member 1 [K05753]
* EZR (109564088): ezrin [K08007]
* SOS2 (109564346): son of sevenless homolog 2 [K03099]
* APC (109564604): adenomatous polyposis coli protein isoform X1 [K02085]
* IQGAP2 (109564647): ras GTPase-activating-like protein IQGAP2 isoform X1 [K05767]
* F2R (109564649): proteinase-activated receptor 1 [K03914]
* MAP2K1 (109564697): dual specificity mitogen-activated protein kinase kinase 1 isoform X1 [K04368; EC 2.7.12.2]
* ITGA11 (109564717): integrin alpha-11 [K06587]
* CHRM5 (109564896): muscarinic acetylcholine receptor M5 [K04133]
* PAK6 (109564925): serine/threonine-protein kinase PAK 6 [K05735; EC 2.7.11.1]
* CYFIP1 (109565018): LOW QUALITY PROTEIN: cytoplasmic FMR1-interacting protein 1 [K05749]
* ARHGEF4 (109565097): rho guanine nucleotide exchange factor 4 [K05769]
* FGF7 (109565142): fibroblast growth factor 7 [K04358]
* ACTN1 (109565282): alpha-actinin-1 isoform X1 [K05699]
* VAV2 (109565687): LOW QUALITY PROTEIN: guanine nucleotide exchange factor VAV2 [K05730]
* ITGAV (109565743): integrin alpha-V [K06487]
* NCKAP1 (109565787): NCK-associated protein 1 [K05750]
* ITGA4 (109565881): integrin alpha-4 isoform X1 [K06483]
* SOS1 (109566002): son of sevenless homolog 1 isoform X1 [K03099]
* ACTR2 (109566217): actin-related protein 2 [K17260]
* PPP1CB (109566263): serine/threonine-protein phosphatase PP1-beta catalytic subunit [K06269; EC 3.1.3.16]
* PFN4 (109566339): profilin-4 [K05759]
* CYRIA (109566367): protein FAM49A isoform X1 [K27976]
* ROCK2 (109566382): rho-associated protein kinase 2 isoform X1 [K17388; EC 2.7.11.39]
* ITGA6 (109566462): integrin alpha-6 isoform X1 [K06485]
* ARPC5L (109566463): actin-related protein 2/3 complex subunit 5-like protein isoform X1 [K05754]
* C8G (109566624): complement component C8 gamma chain isoform X1 [K03999]
* DIAPH3 (109566663): protein diaphanous homolog 3 [K05745]
* SPATA13 (109566843): spermatogenesis-associated protein 13 isoform X1 [K05769]
* ARPC1B (109566896): actin-related protein 2/3 complex subunit 1B [K05757]
* RGCC (109566977): regulator of cell cycle RGCC [K26108]
* ARHGEF7 (109567016): rho guanine nucleotide exchange factor 7 isoform X1 [K13710]
* FGF9 (109567047): fibroblast growth factor 9 [K04358]
* ITGB6 (109567207): integrin beta-6 isoform X1 [K06589]
* MYLK2 (109567347): myosin light chain kinase 2, skeletal/cardiac muscle [K00907; EC 2.7.11.18]
* MYL9 (109567416): myosin regulatory light polypeptide 9 [K12755]
* SRC (109567428): proto-oncogene tyrosine-protein kinase Src [K05704; EC 2.7.10.2]
* ITGB1 (109567924): integrin beta-1 isoform X1 [K05719]
* PIP4K2A (109567940): phosphatidylinositol 5-phosphate 4-kinase type-2 alpha [K00920; EC 2.7.1.149]
* PAK5 (109567943): serine/threonine-protein kinase PAK 5 [K05736; EC 2.7.11.1]
* ITGA8 (109567974): integrin alpha-8 isoform X1 [K06584]
* CXCR4 (109568167): C-X-C chemokine receptor type 4 [K04189]
* MOS (109568330): proto-oncogene serine/threonine-protein kinase mos [K04367; EC 2.7.11.1]
* PTK2 (109568429): LOW QUALITY PROTEIN: focal adhesion kinase 1 [K05725; EC 2.7.10.2]
* ACTR3 (109568436): actin-related protein 3 [K18584]
* CYRIB (109568521): protein FAM49B isoform X1 [K27976]
* ARHGEF12 (109569536): rho guanine nucleotide exchange factor 12 isoform X1 [K07532]
* F2 (109569554): prothrombin isoform X1 [K01313; EC 3.4.21.5]
* RDX (109569566): radixin [K05762]
* ABI2 (109569760): abl interactor 2 isoform X1 [K05751]
* RRAS2 (109569777): ras-related protein R-Ras2 [K07830]
* PDGFD (109569805): platelet-derived growth factor D isoform X1 [K05450]
* CHRM4 (109569900): muscarinic acetylcholine receptor M4 [K04132]
* PIKFYVE (109570267): 1-phosphatidylinositol 3-phosphate 5-kinase isoform X1 [K00921; EC 2.7.1.150]
* AKT3 (109570286): RAC-gamma serine/threonine-protein kinase isoform X1 [K04456; EC 2.7.11.1]
* PIK3CD (109570415): phosphatidylinositol 4,5-bisphosphate 3-kinase catalytic subunit delta isoform [K00922; EC 2.7.1.153]
* ENAH (109570451): protein enabled homolog isoform X1 [K05746]
* ARPC2 (109570492): actin-related protein 2/3 complex subunit 2 [K05758]
* FGF2 (109570879): LOW QUALITY PROTEIN: fibroblast growth factor 2 [K18497]
* SSH1 (109570939): protein phosphatase Slingshot homolog 1 [K05766; EC 3.1.3.16, 3.1.3.48]
* MAPK1 (109570973): mitogen-activated protein kinase 1 [K04371; EC 2.7.11.24]
* CRKL (109570977): crk-like protein [K04438]
* PXN (109571069): paxillin isoform X1 [K05760]
* LIMK2 (109571147): LIM domain kinase 2 isoform X1 [K05744; EC 2.7.11.1]
* PPP1CC (109571193): serine/threonine-protein phosphatase PP1-gamma catalytic subunit [K06269; EC 3.1.3.16]
* ARPC3 (109571388): actin-related protein 2/3 complex subunit 3 [K05756]
* PDGFC (109571395): platelet-derived growth factor C isoform X1 [K05450]
* MYL2 (109571417): myosin regulatory light chain 2, ventricular/cardiac muscle isoform [K10351]
* MYH14 (109571787): myosin-14 [K10352]
* PPP1R12C (109571856): protein phosphatase 1 regulatory subunit 12C [K17457]
* FGF21 (109572074): fibroblast growth factor 21 [K22429]
* RRAS (109572222): ras-related protein R-Ras [K07829]
* ARHGAP35 (109572253): rho GTPase-activating protein 35 [K05732]
* AKT2 (109572496): RAC-beta serine/threonine-protein kinase [K04456; EC 2.7.11.1]
* ACTN4 (109572506): alpha-actinin-4 isoform X1 [K05699]
* BCAR1 (109572528): breast cancer anti-estrogen resistance protein 1 [K05726]
* MYLK3 (109572727): myosin light chain kinase 3 isoform X1 [K00907; EC 2.7.11.18]
* ARHGEF1 (109572733): rho guanine nucleotide exchange factor 1 isoform X1 [K12330]
* WASF2 (109573135): wiskott-Aldrich syndrome protein family member 2 [K05748]
* SLC9A1 (109573208): sodium/hydrogen exchanger 1 [K05742]
* GNA13 (109573379): guanine nucleotide-binding protein subunit alpha-13 [K04639]
* ITGA2B (109573568): integrin alpha-IIb [K06476]
* ITGAE (109573596): integrin alpha-E [K06524]
* SSH2 (109573630): protein phosphatase Slingshot homolog 2 isoform X1 [K05766; EC 3.1.3.16, 3.1.3.48]
* PFN1 (109573782): profilin-1 [K05759]
* PIP4K2B (109573816): phosphatidylinositol 5-phosphate 4-kinase type-2 beta [K00920; EC 2.7.1.149]
* BAIAP2 (109573824): brain-specific angiogenesis inhibitor 1-associated protein 2 isoform X1 [K05627]
* CRK (109573847): adapter molecule crk isoform X1 [K04438]
* MYH10 (109573877): myosin-10 isoform X1 [K10352]
* ACTG1 (109573916): actin, cytoplasmic 2 [K05692]
* GIT1 (109574032): ARF GTPase-activating protein GIT1 [K05737]
* ITGB4 (109574049): integrin beta-4 isoform X1 [K06525]
* CDC42 (109574100): cell division control protein 42 homolog [K04393]
* ITGB3 (109574140): integrin beta-3 isoform X1 [K06493]
* ITGA3 (109574210): integrin alpha-3 [K06482]
* RAC3 (109574290): ras-related C3 botulinum toxin substrate 3 [K07861]
* ITGA1 (109574799): integrin alpha-1 [K06480]
* PIK3R1 (109574805): LOW QUALITY PROTEIN: phosphatidylinositol 3-kinase regulatory subunit alpha [K02649]
* ITGA2 (109574862): integrin alpha-2 [K06481]
* C7 (109574935): complement component C7 [K03996]
* C9 (109574958): complement component C9 [K04000]
* C6 (109574981): complement component C6 [K03995]
* FGF18 (109575026): fibroblast growth factor 18 [K04358]
* 109575035: NCK-associated protein 1 [K05750]
* FGF10 (109575038): fibroblast growth factor 10 [K04358]
* BDKRB1 (109575240): B1 bradykinin receptor [K03915]
* IQGAP1 (109575386): ras GTPase-activating-like protein IQGAP1 [K16848]
* CFL2 (109575418): cofilin-2 [K05765]
* BDKRB2 (109575666): B2 bradykinin receptor [K03916]
* EGFR (109576048): epidermal growth factor receptor [K04361; EC 2.7.10.1]
* RAF1 (109576053): LOW QUALITY PROTEIN: RAF proto-oncogene serine/threonine-protein kinase [K04366; EC 2.7.11.1]
* ARPC4 (109576104): actin-related protein 2/3 complex subunit 4 [K05755]
* RHOA (109576171): transforming protein RhoA [K04513]
* ITGA9 (109576217): integrin alpha-9 [K06585]
* BRK1 (109576249): protein BRICK1 [K05752]
* MYLK4 (109577322): myosin light chain kinase family member 4 isoform X1 [K00907; EC 2.7.11.18]
* 109577777: myosin regulatory light polypeptide 9 isoform X1 [K12757]
* MYL12A (109577779): myosin regulatory light chain 12B [K12757]
* ROCK1 (109577829): rho-associated protein kinase 1 isoform X1 [K04514; EC 2.7.11.39]
* ARPC1A (109578095): actin-related protein 2/3 complex subunit 1A [K05757]
* ITGAL (109578145): integrin alpha-L [K05718]
* MYL10 (109578171): myosin regulatory light chain 10 [K12756]
* RAC1 (109578192): ras-related C3 botulinum toxin substrate 1 [K04392]
* GNA12 (109578204): guanine nucleotide-binding protein subunit alpha-12 [K04346]
* MYH11 (109578288): LOW QUALITY PROTEIN: myosin-11 [K10352]
* MYL11 (109578361): myosin regulatory light chain 2, skeletal muscle isoform [K12758]
* ACTB (109578544): actin, cytoplasmic 1 [K05692]
* PDGFA (109578611): platelet-derived growth factor subunit A isoform X1 [K04359]
* MAPK3 (109578667): mitogen-activated protein kinase 3 [K04371; EC 2.7.11.24]
* ITGAD (109578799): LOW QUALITY PROTEIN: integrin alpha-D-like [K06594]
* FGF8 (109579084): fibroblast growth factor 8 [K04358]

Compounds on the reference map, across all species
1-Acyl-sn-glycerol 3-phosphate; Acetylcholine; 1-Phosphatidyl-D-myo-inositol 4,5-bisphosphate; Phosphatidylinositol-3,4,5-trisphosphate; 1-Phosphatidyl-1D-myo-inositol 3,4-bisphosphate

Name of this pathway: Regulation of actin cytoskeleton - Bos indicus (zebu cattle)
KEGG pathway biu04810
Class: Cellular Processes > Cell motility

Related pathways
* MAPK signaling pathway; Focal adhesion; Adherens junction
